Organism: [Pasteurella] mairii. Proteins placed by automatic annotation (unreviewed entries).

Sub-pathway: ADP-L-glycero-beta-D-manno-heptose from D-glycero-beta-D-manno-heptose 7-phosphate
Step 1 of 4: D-glycero-beta-D-manno-heptose-7-phosphate kinase (EC 2.7.1.167); D-glycero-beta-D-manno-heptose 1-phosphate adenylyltransferase (EC 2.7.7.70). Genes: hldE (NCTC10699_01282, A0A379B4V0)
  D-glycero-beta-D-manno-heptose 7-phosphate + ATP = D-glycero-beta-D-manno-heptose 1,7-bisphosphate + ADP + H(+) [RHEA:27473]
  D-glycero-beta-D-manno-heptose 1-phosphate + ATP + H(+) = ADP-D-glycero-beta-D-manno-heptose + diphosphate [RHEA:27465]
Step 4 of 4: ADP-glyceromanno-heptose 6-epimerase (EC 5.1.3.20). Genes: rfaD (NCTC10699_02287, A0A379B7I0)
  ADP-D-glycero-beta-D-manno-heptose = ADP-L-glycero-beta-D-manno-heptose [RHEA:17577]

Pathway: ADP-L-glycero-beta-D-manno-heptose biosynthesis (nucleotide-sugar biosynthesis) in [Pasteurella] mairii.
